Organism: Amycolatopsis decaplanina DSM 44594. Proteins placed by automatic annotation (unreviewed entries).

Sub-pathway: UDP-N-acetyl-alpha-D-glucosamine from N-acetyl-alpha-D-glucosamine 1-phosphate
Step 1 of 1: UDP-N-acetylglucosamine diphosphorylase (EC 2.7.7.23); glucosamine-1-phosphate N-acetyltransferase (EC 2.3.1.157). Genes: glmU (H074_04224, M2Z934)
  N-acetyl-alpha-D-glucosamine 1-phosphate + UTP + H(+) = UDP-N-acetyl-alpha-D-glucosamine + diphosphate [RHEA:13509]
  alpha-D-glucosamine 1-phosphate + acetyl-CoA = N-acetyl-alpha-D-glucosamine 1-phosphate + CoA + H(+) [RHEA:13725]

Pathway: UDP-N-acetyl-alpha-D-glucosamine biosynthesis (nucleotide-sugar biosynthesis) in Amycolatopsis decaplanina DSM 44594.
